One subsystem of EMBL GEMs Actinophytocola xanthii 11 183, a genome-scale metabolic model of Actinophytocola xanthii 11 183: 6 reactions and 9 genes.
The model file names no subsystems; reactions are grouped by the subsystem or pathway that their identifiers have in BiGG, VMH, KEGG or MetaCyc, so a group may be only a fragment of its pathway.

reaction | equation | compartment | EC | gene rule | PMID
Fatty acid  CoA ligase  hexadecanoate | ATP + CoA + Hexadecanoate (n-C16:0) -> AMP + Palmitoyl-CoA (n-C16:0CoA) + Diphosphate | cytosol | 6.2.1.3 | WP_075124570.1 or WP_075125235.1 or WP_075125353.1 or WP_075127819.1 or WP_075128355.1 or WP_075128767.1 or WP_075129593.1 or WP_083660929.1 | -
Fatty acid  CoA ligase  hexadecenoate | ATP + CoA + Hexadecenoate (n-C16:1) -> AMP + Hexadecenoyl-CoA (n-C16:1CoA) + Diphosphate | cytosol | - | WP_075124570.1 or WP_075125235.1 or WP_075127819.1 or WP_075128355.1 or WP_083660929.1 | -
Fatty acid  CoA ligase  octadecanoate | ATP + CoA + Octadecanoate (n-C18:0) -> AMP + Diphosphate + Stearoyl-CoA (n-C18:0CoA) | cytosol | 6.2.1.3 | WP_075128355.1 | -
Fatty acid  CoA ligase  octadecenoate | ATP + CoA + Octadecenoate (n-C18:1) -> AMP + Octadecenoyl-CoA (n-C18:1CoA) + Diphosphate | cytosol | - | WP_075124570.1 or WP_075125235.1 or WP_075126951.1 or WP_075127819.1 or WP_075128355.1 or WP_083660929.1 | -
Fatty-acid--CoA ligase | ATP + CoA + Arachidic acid -> AMP + Diphosphate + Arachidyl coenzyme A | cytosol | - | WP_075128355.1 | -
Fatty-acid--CoA ligase (octanoate) | ATP + CoA + Octanoate (n-C8:0) -> AMP + Octanoyl-CoA (n-C8:0CoA) + Diphosphate | cytosol | 6.2.1.3 | WP_075128355.1 or WP_075129593.1 | -

Subsystem: Fatty acid activation